L-cysteine biosynthesis in Mesorhizobium denitrificans

Class: Amino-acid biosynthesis. Proteins placed by automatic annotation (unreviewed entries).

Sub-pathway: L-cysteine from L-serine
Step 1 of 2: serine O-acetyltransferase (EC 2.3.1.30). Genes: cysE (DY251_17870, A0A371X6R8)
  L-serine + acetyl-CoA = O-acetyl-L-serine + CoA [RHEA:24560]
